Arginine and proline metabolism in Nostoc calcicola FACHB 389
Subsystem of EMBL GEMs Nostoc calcicola FACHB 389, a genome-scale metabolic model of Nostoc calcicola FACHB 389. It holds 30 reactions and 32 genes.
The model file names no subsystems; reactions are grouped by the subsystem or pathway that their identifiers have in BiGG, VMH, KEGG or MetaCyc, so a group may be only a fragment of its pathway.

- S-Adenosyl-L-methionine + H+ -> S-Adenosylmethioninamine + CO2 in the cytosol. Adenosylmethionine decarboxylase (EC 4.1.1.50), no gene assigned.
- S-Adenosylmethioninamine + Putrescine -> 5-Methylthioadenosine + H+ + Spermidine in the cytosol. Spermidine synthase (EC 2.5.1.16), no gene assigned.
- 5-Methylthioadenosine + Phosphate -> Adenine + 5-Methylthio-5-deoxy-D-ribose 1-phosphate in the cytosol. 5  methylthioadenosine phosphorylase (EC 2.4.2.28), encoded by WP_073643957.1.
- 5-Methylthio-5-deoxy-D-ribose 1-phosphate <-> 5-Methylthio-5-deoxy-D-ribulose 1-phosphate in the cytosol. 5-methylthioribose-1-phosphate isomerase (EC 5.3.1.23), encoded by WP_073643512.1.
- 5-Methylthio-5-deoxy-D-ribulose 1-phosphate -> H2O + 2,3-diketo-5-methylthio-1-phosphopentane in the cytosol. 5-Methylthio-5-deoxy-D-ribulose 1-phosphate dehydratase (EC 4.2.1.109), encoded by WP_073639162.1.
- 2 ATP + L-Glutamine + H2O + Bicarbonate -> 2 ADP + Carbamoyl phosphate + L-Glutamate + 2 H+ + Phosphate in the cytosol. Carbamoyl-phosphate synthase (glutamine-hydrolysing) (EC 6.3.5.5), encoded by WP_073641745.1 and WP_073642271.1.
- Carbamoyl phosphate + Ornithine <-> L-Citrulline + H+ + Phosphate in the cytosol. Ornithine carbamoyltransferase (EC 2.1.3.3), encoded by WP_073641345.1.
- L-Aspartate + ATP + L-Citrulline -> AMP + N(omega)-(L-Arginino)succinate + H+ + Diphosphate in the cytosol. Argininosuccinate synthase (EC 6.3.4.5), encoded by WP_073639622.1.
- N(omega)-(L-Arginino)succinate <-> L-Arginine + Fumarate in the cytosol. Argininosuccinate lyase (EC 4.3.2.1), encoded by WP_073641772.1.
- L-Arginine + H+ -> Agmatine + CO2 in the cytosol. Arginine decarboxylase (EC 4.1.1.19), encoded by WP_073640190.1 or WP_073640524.1.
- Agmatine + H2O -> Putrescine + Urea in the cytosol. Agmatinase (EC 3.5.3.11), encoded by WP_073640741.1 or WP_073644891.1.
- 2-Oxoglutarate + Putrescine -> 4-Aminobutanal + L-Glutamate in the cytosol. Putrescine Transaminase (EC 2.6.1.82), no gene assigned.
- 4-Aminobutanal + H2O + NAD+ -> 4-Aminobutanoate + 2 H+ + NADH in the cytosol. Aminobutyraldehyde dehydrogenase (EC 1.2.1.3), encoded by WP_073639947.1 or WP_073642411.1.
- 4-Aminobutanoate + 2-Oxoglutarate -> L-Glutamate + Succinic semialdehyde in the cytosol. 4-aminobutyrate transaminase (EC 2.6.1.19), encoded by WP_073640707.1 or WP_073640943.1 or WP_073644752.1.
- Acetyl-CoA + L-Glutamate -> N-Acetyl-L-glutamate + CoA + H+ in the cytosol. N-acetylglutamate synthase (EC 2.3.1.1), encoded by WP_073641096.1 or WP_073641383.1.
- N-Acetyl-L-glutamate + ATP -> N-Acetyl-L-glutamyl 5-phosphate + ADP in the cytosol. Acetylglutamate kinase (EC 2.7.2.8), encoded by WP_073642608.1.
- N-Acetyl-L-glutamate 5-semialdehyde + NADP+ + Phosphate <-> N-Acetyl-L-glutamyl 5-phosphate + H+ + NADPH in the cytosol. N-acetyl-g-glutamyl-phosphate reductase (EC 1.2.1.38), encoded by WP_073639964.1 or WP_073642467.1.
- N2-Acetyl-L-ornithine + 2-Oxoglutarate <-> N-Acetyl-L-glutamate 5-semialdehyde + L-Glutamate in the cytosol. Acetylornithine transaminase (EC 2.6.1.11), encoded by WP_073640707.1 or WP_073644752.1.
- N-Acetyl-L-glutamate 5-semialdehyde + H2O -> Acetate + L-Glutamate 5-semialdehyde in the cytosol. N-acetylornithine deacetylase, no gene assigned.
- L-Glutamate 5-semialdehyde -> 1-Pyrroline-5-carboxylate + H+ + H2O in the cytosol. L-glutamate 5-semialdehyde dehydratase (spontaneous), spontaneous (no gene).
- 1-Pyrroline-5-carboxylate + 2 H2O + NAD+ -> L-Glutamate + H+ + NADH in the cytosol. 1-pyrroline-5-carboxylate dehydrogenase (EC 1.5.1.12), encoded by WP_073642179.1.
- ATP + L-Glutamate -> ADP + L-Glutamate 5-phosphate in the cytosol. Glutamate 5-kinase (EC 2.7.2.11), encoded by WP_073641868.1.
- L-Glutamate 5-phosphate + H+ + NADPH -> L-Glutamate 5-semialdehyde + NADP+ + Phosphate in the cytosol. Glutamate-5-semialdehyde dehydrogenase (EC 1.2.1.41), encoded by WP_073639948.1 or WP_073640640.1.
- L-Glutamate + 2-keto-4-methylthiobutyrate -> 2-Oxoglutarate + L-Methionine in the cytosol. 2-keto-4-methylthiobutyrate transamination (EC 2.6.1.5, 2.6.1.57), encoded by WP_073640405.1.
- 1-Pyrroline-5-carboxylate + 2 H+ + NADPH -> NADP+ + L-Proline in the cytosol. Pyrroline-5-carboxylate reductase (EC 1.5.1.2), encoded by WP_073638611.1.
- FAD + L-Proline -> 1-Pyrroline-5-carboxylate + FADH2 + H+ in the cytosol. Proline dehydrogenase (EC 1.5.99.8), encoded by WP_073642179.1.
- 1-Pyrroline-5-carboxylate + 2 H+ + NADH -> NAD+ + L-Proline in the cytosol. Pyrroline-5-carboxylate reductase(nadh) (EC 1.5.99.8), encoded by WP_073638611.1.
- H2O + NAD+ + Succinic semialdehyde -> 2 H+ + NADH + Succinate in the cytosol. Succinate-semialdehyde dehydrogenase (NAD) (EC 1.2.1.24), encoded by WP_073645055.1.
- H2O + NADP+ + Succinic semialdehyde -> 2 H+ + NADPH + Succinate in the cytosol. Succinate-semialdehyde dehydrogenase (NADP) (EC 1.2.1.79), encoded by WP_073639237.1 or WP_073644716.1.
- H+ + Ornithine -> CO2 + Putrescine in the cytosol. Ornithine Decarboxylase (EC 4.1.1.17), encoded by WP_073640524.1 or WP_073641304.1.

Genes: WP_073640707.1, WP_073640943.1, WP_073644752.1, WP_073639947.1, WP_073642411.1, WP_073642608.1, WP_073641096.1, WP_073641383.1, WP_073640741.1, WP_073644891.1, WP_073639964.1, WP_073642467.1, WP_073640190.1, WP_073640524.1, WP_073641772.1, WP_073639622.1, WP_073641745.1, WP_073642271.1, WP_073639948.1, WP_073640640.1, WP_073641868.1, WP_073639162.1, WP_073643957.1, WP_073643512.1, WP_073641345.1, WP_073641304.1, WP_073642179.1, WP_073638611.1, WP_073645055.1, WP_073639237.1, WP_073644716.1, WP_073640405.1